Phenylalanine metabolism - Filimonas lacunae
KEGG pathway fln00360
Organism: Filimonas lacunae (Prokaryotes > Bacteria > Bacteroidota > Filimonas)
Derived from the reference map by orthology, which does not show that the pathway is active here.
Class: Metabolism > Amino acid metabolism

Phenylacetate degradation, phenylaxetate => acetyl-CoA/succinyl-CoA (module M00878, partly present):
1. Phenylacetic acid => Phenylacetyl-CoA. Reaction R02539. No gene is listed for this step.
2. Phenylacetyl-CoA => 2-(1,2-Epoxy-1,2-dihydrophenyl)acetyl-CoA. Phenylacetyl-CoA + Oxygen + NADPH + H+ <=> 2-(1,2-Epoxy-1,2-dihydrophenyl)acetyl-CoA + H2O + NADP+ (R09838, EC 1.14.13.149). Catalysed by ring-1,2-phenylacetyl-CoA epoxidase subunit PaaA: FLA_5409; ring-1,2-phenylacetyl-CoA epoxidase subunit PaaB: FLA_5408; ring-1,2-phenylacetyl-CoA epoxidase subunit PaaC: FLA_5407; ring-1,2-phenylacetyl-CoA epoxidase subunit PaaD: FLA_5406; ring-1,2-phenylacetyl-CoA epoxidase subunit PaaE: FLA_5363.
3. 2-(1,2-Epoxy-1,2-dihydrophenyl)acetyl-CoA <=> 2-Oxepin-2(3H)-ylideneacetyl-CoA (R09837, EC 5.3.3.18). Catalysed by 2-(1,2-epoxy-1,2-dihydrophenyl)acetyl-CoA isomerase: FLA_5405.
4. 2-Oxepin-2(3H)-ylideneacetyl-CoA => 3-Oxo-5,6-dehydrosuberyl-CoA semialdehyde. 2-Oxepin-2(3H)-ylideneacetyl-CoA + H2O <=> 3-Oxo-5,6-dehydrosuberyl-CoA semialdehyde (R09836, EC 3.3.2.12). Catalysed by oxepin-CoA hydrolase / 3-oxo-5,6-dehydrosuberyl-CoA semialdehyde dehydrogenase: FLA_5617.
5. 3-Oxo-5,6-dehydrosuberyl-CoA semialdehyde => 3-Oxo-5,6-dehydrosuberyl-CoA. 3-Oxo-5,6-dehydrosuberyl-CoA semialdehyde + NADP+ + H2O <=> 3-Oxo-5,6-dehydrosuberyl-CoA + NADPH + H+ (R09820, EC 1.2.1.91). Catalysed by oxepin-CoA hydrolase / 3-oxo-5,6-dehydrosuberyl-CoA semialdehyde dehydrogenase: FLA_5617.
6. 3-Oxo-5,6-dehydrosuberyl-CoA => 5-Carboxy-2-pentenoyl-CoA. 3-Oxo-5,6-dehydrosuberyl-CoA + CoA <=> 5-Carboxy-2-pentenoyl-CoA + Acetyl-CoA (R09839, EC 2.3.1.223). Catalysed by 2-(1,2-epoxy-1,2-dihydrophenyl)acetyl-CoA isomerase: FLA_5405.
7. 5-Carboxy-2-pentenoyl-CoA => (3S)-3-Hydroxyadipyl-CoA. Reaction R06942. No gene is listed for this step.
8. (3S)-3-Hydroxyadipyl-CoA => 3-Oxoadipyl-CoA. (3S)-3-Hydroxyadipyl-CoA + NAD+ <=> 3-Oxoadipyl-CoA + NADH + H+ (R06941, EC 1.1.1.157). Catalysed by 3-hydroxybutyryl-CoA dehydrogenase: FLA_4435, FLA_5253, FLA_5974.
9. 3-Oxoadipyl-CoA => Succinyl-CoA. Reaction R00829. No gene is listed for this step.

Further reactions:
  2-Hydroxy-6-ketononatrienedioate => 2-Hydroxy-2,4-pentadienoate. 2-Hydroxy-6-ketononatrienedioate + H2O <=> 2-Hydroxy-2,4-pentadienoate + Fumarate (R06789, EC 3.7.1.14). Catalysed by 2-hydroxy-6-oxonona-2,4-dienedioate hydrolase: FLA_5933.
  2-Hydroxy-6-oxonona-2,4-diene-1,9-dioate => Succinate + 2-Hydroxy-2,4-pentadienoate. 2-Hydroxy-2,4-pentadienoate + Succinate <=> 2-Hydroxy-6-oxonona-2,4-diene-1,9-dioate + H2O (R02603, EC 3.7.1.14). Catalysed by 2-hydroxy-6-oxonona-2,4-dienedioate hydrolase: FLA_5933.
  Phenylpyruvate <=> L-Phenylalanine. L-Phenylalanine + 2-Oxoglutarate <=> Phenylpyruvate + L-Glutamate (R00694, EC 2.6.1.1, 2.6.1.9). Catalysed by aspartate aminotransferase: FLA_3674, FLA_4771, FLA_5417; histidinol-phosphate aminotransferase: FLA_4197.
  D-Phenylalanine => Phenylpyruvate. D-Phenylalanine + H2O + Quinone <=> Phenylpyruvate + Ammonia + Hydroquinone (R01374, EC 1.4.5.1). Catalysed by D-amino-acid dehydrogenase: FLA_4333.
  Phenylpyruvate => 2-Hydroxyphenylacetate. Phenylpyruvate + Oxygen <=> 2-Hydroxyphenylacetate + CO2 (R01372, EC 1.13.11.27). Catalysed by 4-hydroxyphenylpyruvate dioxygenase: FLA_4256.
  L-Phenylalanine => 2-Phenylacetamide. L-Phenylalanine + Oxygen <=> 2-Phenylacetamide + CO2 (R00698, EC 1.11.1.21). Catalysed by catalase-peroxidase: FLA_1969.

Compounds on the reference map, across all species:
Pyruvate; Acetyl-CoA; Succinate; L-Phenylalanine; L-Tyrosine; Acetaldehyde; Succinyl-CoA; Fumarate; Phenylpyruvate; trans-Cinnamate; Benzoyl-CoA; Phenylacetyl-CoA; 2-Hydroxy-2,4-pentadienoate; Phenylacetaldehyde; 4-Hydroxyphenylacetate; 3-(2-Hydroxyphenyl)propanoate; trans-2-Hydroxycinnamate; alpha-Oxo-benzeneacetic acid; 3-Oxoadipyl-CoA; D-Phenylalanine; 2-Phenylacetamide; 2-Hydroxy-3-phenylpropenoate; N-Acetyl-L-phenylalanine; 4-Hydroxy-2-oxopentanoate; 3-(2,3-Dihydroxyphenyl)propanoate; Phenylacetylglutamine; 2-Hydroxy-6-oxonona-2,4-diene-1,9-dioate; Phenethylamine; 3-Hydroxyphenylacetate; Phenylacetylglycine; Phenyllactate; Phenylpropanoate; 2-Hydroxyphenylacetate; Phenylethyl alcohol; 2,6-Dihydroxyphenylacetate; Phenylacetic acid; 3-(3-Hydroxyphenyl)propanoic acid; cis-3-(Carboxy-ethyl)-3,5-cyclo-hexadiene-1,2-diol; trans-3-Hydroxycinnamate; cis-3-(3-Carboxyethenyl)-3,5-cyclohexadiene-1,2-diol; trans-2,3-Dihydroxycinnamate; 2-Hydroxy-6-ketononatrienedioate; 5-Carboxy-2-pentenoyl-CoA; (3S)-3-Hydroxyadipyl-CoA; Phenylglyoxylyl-CoA; 3-Oxo-5,6-dehydrosuberyl-CoA; 3-Oxo-5,6-dehydrosuberyl-CoA semialdehyde; 2-Oxepin-2(3H)-ylideneacetyl-CoA; 2-(1,2-Epoxy-1,2-dihydrophenyl)acetyl-CoA; Polyporic acid

Related pathways:
  Glycolysis / Gluconeogenesis; Citrate cycle (TCA cycle); Tyrosine metabolism; Benzoate degradation; Phenylalanine, tyrosine and tryptophan biosynthesis; Styrene degradation
